Organism: Avicennia marina
Source: MapMan bin assignment (PLAZA 5.0)

Genes assigned to this bin (2):
- MSTRG.11119
- MSTRG.22727

MapMan bin: Cell cycle organisation > DNA replication > initiation > GINS DNA replication fork maintenance complex > component PSF1
Identifier: 13.2.2.5.1
Parent bin: Cell cycle organisation > DNA replication > initiation > GINS DNA replication fork maintenance complex
